CDP-diacylglycerol biosynthesis I

Organism: Ostreococcus lucimarinus
Source: OlucimarinusCyc enzyme list, placed on PMN pathways by enzyme name (computationally predicted pathway/genome database)

Identifier: PWY-5667
Synonyms: CDP-diacylglycerol biosynthesis
Pathway class: CDP-diacylglycerol Biosynthesis
Part of: phosphatidylglycerol biosynthesis II (non-plastidic)
Linked pathways: glycerone phosphate -> glycolysis I (from glucose 6-phosphate); a CDP-diacylglycerol -> cardiolipin biosynthesis I -> phosphatidylserine and phosphatidylethanolamine biosynthesis I
Evidence in the reference record: experimental

Summary (from the reference record of this pathway):
Phospholipids are important membrane components. Most of the phospholipids belong to the category of phosphoglycerides. The simplest phosphoglycerides, which are known as phosphatidates, are composed of a glycerol molecule attached to two fatty acids and one phosphate group. The carboxyl group of each fatty acid is esterified to the hydroxyl groups on carbon-1 and carbon-2 of the glycerol molecule, while the phosphate group is attached to carbon-3 by an ester link. Phosphatidates are precursors for many phosphoglycerides found in animals, plants and yeast, including a phosphatidylinositol, a phosphatidylserine, a phosphatidylethanolamine, and a cardiolipin. As part of the synthesis of these phosphoglycerides, either the phosphatidate or the modifying compound need to be activated by CTP. In some cases, the modifying compound is activated, as in the case of choline and ethanolamine, which form CDP-choline and CDP-ethanolamine, respectively. However, in the case of other compounds, such as L-serine and myo-inositol, the phosphatidate is activated first, forming a CDP-diacylglycerol, which then reacts with the modifying compound to form the phosphoglyceride. In plants, this pathway is found in the cytosol. A variant pathway, CDP-diacylglycerol biosynthesis II operates in the plastid and provides the primary source of phosphatidyl glycerol in the plastids. More information can be found in superpathway of phospholipid biosynthesis II (plants).

Reaction steps:
1. glycerone phosphate + NAD(P)H + H+ => sn-glycerol 3-phosphate + NAD(P)+ (EC 1.1.1.94; GLYC3PDEHYDROGBIOSYN-RXN)
   no enzyme is linked to this step in the database
2. an acyl-CoA + sn-glycerol 3-phosphate => a 2-lysophosphatidate + coenzyme A (EC 2.3.1.15; RXN-1381)
   enzyme: acyl-CoA:sn-glycerol-3-phosphate 1-O-acyltransferase, encoded by GENEWISE_EXT.C_CHR_160282, EUGENE.0200010222, EUGENE1.1.0200012220
3. an acyl-CoA + a 2-lysophosphatidate => a phosphatidate + coenzyme A (EC 2.3.1.51; RXN-1623)
   enzyme: acyl-CoA:1-acyl-sn-glycerol-3-phosphate 2-O-acyltransferase, encoded by EUGENE.1400010375, EUGENE.0700010341
4. CTP + a phosphatidate + H+ => a CDP-diacylglycerol + diphosphate (EC 2.7.7.41; CDPDIGLYSYN-RXN)
   enzyme: CTP:phosphatidate cytidyltransferase, encoded by E_GWEUK.4.333.1, EUGENE.0700010078, EUGENE.0700010138

Genes (8): GENEWISE_EXT.C_CHR_160282, EUGENE.0200010222, EUGENE1.1.0200012220, EUGENE.1400010375, EUGENE.0700010341, E_GWEUK.4.333.1, EUGENE.0700010078, EUGENE.0700010138
